Inorganic Ion Transport and Metabolism in Vibrio mexicanus CAIM 1540
Subsystem of EMBL GEMs Vibrio mexicanus CAIM 1540, a genome-scale metabolic model of Vibrio mexicanus CAIM 1540. It holds 28 reactions and 20 genes.
The model file names no subsystems; reactions are grouped by the subsystem or pathway that their identifiers have in BiGG, VMH, KEGG or MetaCyc, so a group may be only a fragment of its pathway.

1. Calcium (Ca+2) transport out via proton antiport (periplasm) (CA2t3pp)
   Calcium [cytosol] + H+ [periplasm] → H+ [cytosol] + Calcium [periplasm]
   Genes: WP_047043248.1

2. Calcium / sodium antiporter (1:1) (CAt6pp)
   Calcium [cytosol] + Sodium [periplasm] ⇌ Sodium [cytosol] + Calcium [periplasm]

3. Chloride transport out via proton antiport (2:1) (periplasm) (CLt3_2pp)
   H+ [cytosol] + 2 Chloride [periplasm] → 2 Chloride [cytosol] + H+ [periplasm]

4. Cobalt (Co+2) transport out via proton antiport (periplasm) (COBALT2t3pp)
   Co2+ [cytosol] + H+ [periplasm] → H+ [cytosol] + Co2+ [periplasm]
   Genes: WP_047044119.1

5. Copper transport in via permease (no H+) (CU2tpp)
   Cu2+ [periplasm] → Cu2+ [cytosol]

6. Cyanide sulfurtransferase (periplasmic) (CYANSTpp), EC 2.8.1.1
   Hydrogen cyanide + Thiosulfate → H+ + Sulfite + Thiocyanate  (periplasm)
   Genes: WP_047046777.1

7. Fe-enterobactin transport via ABC system (periplasm) (FEENTERabcpp), EC 3.6.3.34
   ATP [cytosol] + H2O [cytosol] + Fe-enterobactin [periplasm] → ADP [cytosol] + Fe-enterobactin [cytosol] + H+ [cytosol] + Phosphate [cytosol]
   Genes: WP_047046086.1 and WP_047046089.1 and WP_047046115.1 and WP_052772029.1

8. Fe-enterobactin reduction (Fe(III)-unloading) (FEENTERR3)
   2 Fe-enterobactin + Reduced riboflavin → 2 Enterochelin + 2 Fe2+ + 2 H+ + Riboflavin  (cytosol)

9. Iron (Fe+2) transport out via proton antiport (periplasm) (FE2t3pp)
   Fe2+ [cytosol] + H+ [periplasm] → H+ [cytosol] + Fe2+ [periplasm]
   Genes: WP_047044119.1

10. Iron (II) transport via ABC system (periplasm) (FE2abcpp)
   ATP [cytosol] + H2O [cytosol] + Fe2+ [periplasm] → ADP [cytosol] + Fe2+ [cytosol] + H+ [cytosol] + Phosphate [cytosol]
   Genes: WP_047047753.1

11. Enterochelin transport (secretion periplasm) (FEENTERtex)
   Enterochelin [periplasm] + H+ [periplasm] → H+ [cytosol] + Enterochelin [extracellular space]
   Genes: WP_047048458.1

12. Mercury (Hg+2) transport out via proton antiport (periplasm) (HG2t3pp)
   Hg2+ [cytosol] + H+ [periplasm] → H+ [cytosol] + Hg2+ [periplasm]
   Genes: WP_047044119.1

13. Magnesium (Mg+2) ABC transporter (ubtake, periplasm) (MG2uabcpp), EC 3.6.3.2
   ATP [cytosol] + H2O [cytosol] + Magnesium [periplasm] → ADP [cytosol] + H+ [cytosol] + Magnesium [cytosol] + Phosphate [cytosol]
   Genes: WP_047044228.1

14. Manganese (Mn+2) transport out via proton antiport (periplasm) (MN2t3pp)
   Mn2+ [cytosol] + H+ [periplasm] → H+ [cytosol] + Mn2+ [periplasm]
   Genes: WP_047044119.1

15. Molybdate transport via ABC system (periplasm) (MOBDabcpp), EC 3.6.3.29
   ATP [cytosol] + H2O [cytosol] + Molybdate [periplasm] → ADP [cytosol] + H+ [cytosol] + Molybdate [cytosol] + Phosphate [cytosol]

16. Sodium proton antiporter (H:NA is 1.5) (periplasm) (NAt3_1p5pp)
   2 Sodium [cytosol] + 3 H+ [periplasm] → 3 H+ [cytosol] + 2 Sodium [periplasm]
   Genes: WP_047046426.1

17. Sodium transport out via proton antiport (cytoplasm to periplasm) (NAt3pp)
   Sodium [cytosol] + H+ [periplasm] → H+ [cytosol] + Sodium [periplasm]
   Genes: WP_047042521.1 or WP_047043248.1 or WP_047047388.1

18. Ammonia reversible transport (periplasm) (NH4tpp)
   Ammonium [periplasm] ⇌ Ammonium [cytosol]
   Genes: none (spontaneous)

19. Nickle (Ni+2) transport out via proton antiport (periplasm) (NI2t3pp)
   Nickel [cytosol] + H+ [periplasm] → H+ [cytosol] + Nickel [periplasm]
   Genes: WP_047044119.1

20. NO transport (diffusion) (NOtpp)
   Nitric oxide [periplasm] ⇌ Nitric oxide [cytosol]
   Genes: none (spontaneous)

21. O2 transport via diffusion (periplasm) (O2tpp)
   O2 [periplasm] ⇌ O2 [cytosol]
   Genes: none (spontaneous)

22. Phosphate transport via ABC system (uptake, periplasm) (PIuabcpp), EC 3.6.3.27
   ATP [cytosol] + H2O [cytosol] + Phosphate [periplasm] → ADP [cytosol] + H+ [cytosol] + 2 Phosphate [cytosol]
   Genes: WP_047049858.1 and WP_047049859.1 and WP_047049860.1 and WP_047049862.1

23. Sulfate transport in via proton symport (periplasm to cytoplasm) (SO4t2pp)
   H+ [periplasm] + Sulfate [periplasm] → H+ [cytosol] + Sulfate [cytosol]

24. Zinc (Zn+2) transport out via proton antiport (periplasm) (ZN2t3pp)
   Zinc [cytosol] + H+ [periplasm] → H+ [cytosol] + Zinc [periplasm]
   Genes: WP_047044119.1

25. Cadmium (Cd+2) transport out via proton antiport (periplasm) (CD2t3pp)
   Cadmium [cytosol] + H+ [periplasm] → H+ [cytosol] + Cadmium [periplasm]
   Genes: WP_047044119.1

26. Cadmium (+2) transport in via permease (no H+) (CD2tpp)
   Cadmium [periplasm] → Cadmium [cytosol]

27. Potassium transport in via proton symport (periplasm) (Kt2pp)
   H+ [periplasm] + Potassium [periplasm] → H+ [cytosol] + Potassium [cytosol]
   Genes: WP_047048450.1

28. Potassium transport out via proton antiport (periplasm) (Kt3pp)
   Potassium [cytosol] + H+ [periplasm] → H+ [cytosol] + Potassium [periplasm]
   Genes: WP_047042521.1 or WP_047043248.1 or WP_047047586.1 or WP_047050007.1